A KEGG organism pathway
Organism: Amborella trichopoda (Eukaryotes > Plants > Basal angiosperms > Amborella family)
The steps and any description are KEGG's general ones. This genome's genes are matched to them by orthology.

Reaction sequence 1 (genes listed for only part of it)
(1) Keratan sulfate => (Gal)2 (GlcNAc)2 (S)3. Reaction R07805. No gene is listed for this step.
(2) (Gal)2 (GlcNAc)2 (S)3 => (Gal)2 (GlcNAc)2 (S)2. Reaction R07806. No gene is listed for this step.
(3) (Gal)2 (GlcNAc)2 (S)2 => (Gal)1 (GlcNAc)2 (S)2. G01977 + H2O <=> G13073 + D-Galactose (R07807, EC 3.2.1.23). Catalysed by beta-galactosidase: BGAL17 (18444788).
(4) (Gal)1 (GlcNAc)2 (S)2 => (Gal)1 (GlcNAc)2 (S)1. Reaction R07808. No gene is listed for this step.
(5) (Gal)1 (GlcNAc)2 (S)1 => (Gal)1 (GlcNAc)1 (S)1. G13074 + H2O <=> G01391 + N-Acetyl-D-glucosamine (R07809, EC 3.2.1.52). Catalysed by hexosaminidase: 105420149, HEXO1 (18447517), HEXO3 (18448622), 18448859, 18448862.
Alternative to steps 4-5: (Gal)1 (GlcNAc)2 (S)2 => (Gal)1 (GlcNAc)1 (S)1. G13073 + H2O <=> G01391 + N-Acetyl-D-glucosamine 6-sulfate (R07810, EC 3.2.1.52). Catalysed by hexosaminidase: 105420149, HEXO1, HEXO3, 18448859, 18448862.

Further reactions
Heparan sulfate <=> (GlcA)2 (GlcN)1 (GlcNAc)1 (LIdoA)1 (S)4. Heparan sulfate + H2O <=> Heparan sulfate + G13034 (R07811, EC 3.2.1.166). Catalysed by heparanase: 18427936, 18427937, 18442559.
(GlcA)2 (GlcNAc)2 (S)2 => (GlcA)2 (GlcNAc)1 (S)2. G13038 + H2O <=> G13039 + N-Acetyl-D-glucosamine (R07816, EC 3.2.1.50). Catalysed by alpha-N-acetylglucosaminidase: CYL1 (18440878), 18446713.

This pathway is Glycosaminoglycan degradation - Amborella trichopoda.
KEGG pathway atr00531
Class: Metabolism > Glycan biosynthesis and metabolism
